EMBL GEMs Clostridium ultunense DSM 10521: Nucleotide Salvage Pathway
Organism: Clostridium ultunense DSM 10521
93 reactions and 57 genes.
The model file names no subsystems; reactions are grouped by the subsystem or pathway that their identifiers have in BiGG, VMH, KEGG or MetaCyc, so a group may be only a fragment of its pathway.

reaction | equation | compartment | EC | gene rule | PMID
Adenylate kinase | AMP + ATP <-> 2 ADP | cytosol | 2.7.4.3 | CUL_RS0100205 [WP_025640189_1] | -
Adentylate kinase (GTP) | AMP + GTP <-> ADP + GDP | cytosol | 2.7.4.4 | CUL_RS0100205 [WP_025640189_1] | -
ATP amine hydrolysis (spontaneous) | ATP + H+ + H2O -> ITP + Ammonium | cytosol | 3.5.4.18 | none (spontaneous) | -
Adentylate kinase (ITP) | AMP + ITP <-> ADP + IDP | cytosol | - | CUL_RS0100205 [WP_025640189_1] | -
Nucleoside-triphosphatase (ITP) | H2O + ITP -> H+ + IDP + Phosphate | cytosol | 3.6.1.5 | rsgA [WP_005586164_1] | -
Nucleoside triphosphate pyrophosphorylase (itp) | H2O + ITP -> H+ + IMP + Diphosphate | cytosol | 3.6.1.8 | rdgB [WP_005586028_1] or WP_005587622.1 | -
5'-nucleotidase (IMP) | H2O + IMP -> Inosine + Phosphate | cytosol | 3.1.3.5 | surE [WP_005584758_1] or CUL_RS0104750 [WP_025640675_1] | -
Purine-nucleoside phosphorylase (Inosine) | Inosine + Phosphate <-> Hypoxanthine + Alpha-D-Ribose 1-phosphate | cytosol | 2.4.2.15 | deoD [WP_025640481_1] or CUL_RS0108595 [WP_025641174_1] | -
Hypoxanthine dehydrogenase | H2O + Hypoxanthine + NAD+ -> H+ + NADH + Xanthine | cytosol | 1.17.1.4 | CUL_RS0104545 [WP_005585033_1] or CUL_RS19870 [WP_025640639_1] or CUL_RS0104710 [WP_035142809_1] or WP_081722756.1 or (CUL_RS0110265 [WP_005586836_1] and CUL_RS0102725 [WP_025640429_1] and CUL_RS0104685 [WP_025640663_1]) or (CUL_RS0104540 [WP_025640638_1] and CUL_RS0104595 [WP_025640647_1] and CUL_RS0102740 [WP_035142674_1]) | -
Purine-nucleoside phosphorylase (Xanthosine) | Phosphate + Xanthosine <-> Alpha-D-Ribose 1-phosphate + Xanthine | cytosol | 2.4.2.1 | deoD [WP_025640481_1] or CUL_RS0108595 [WP_025641174_1] | -
Purine-nucleoside phosphorylase (Adenosine) | Adenosine + Phosphate <-> Adenine + Alpha-D-Ribose 1-phosphate | cytosol | 2.4.2.1 | deoD [WP_025640481_1] or CUL_RS0108595 [WP_025641174_1] | -
Adenine deaminase | Adenine + H+ + H2O -> Hypoxanthine + Ammonium | cytosol | 3.5.4.2 | WP_025640636.1 or ade [WP_025640641_1] | -
Hypoxanthine phosphoribosyltransferase (Hypoxanthine) | Hypoxanthine + 5-Phospho-alpha-D-ribose 1-diphosphate -> IMP + Diphosphate | cytosol | 2.4.2.8 | hpt [WP_005587607_1] or hpt [WP_005588966_1] | -
Purine-nucleoside phosphorylase (Deoxyinosine) | Deoxyinosine + Phosphate <-> 2-Deoxy-D-ribose 1-phosphate + Hypoxanthine | cytosol | 2.4.2.4 | deoD [WP_025640481_1] or CUL_RS0108595 [WP_025641174_1] | -
Deoxyuridine phosphorylase | Deoxyuridine + Phosphate <-> 2-Deoxy-D-ribose 1-phosphate + Uracil | cytosol | 2.4.2.4 | deoD [WP_025640481_1] or CUL_RS0108590 [WP_025641173_1] or CUL_RS0108595 [WP_025641174_1] | -
Purine-nucleoside phosphorylase (Deoxyadenosine) | Deoxyadenosine + Phosphate <-> 2-Deoxy-D-ribose 1-phosphate + Adenine | cytosol | 2.4.2.1 | deoD [WP_025640481_1] or CUL_RS0108595 [WP_025641174_1] | -
Purine-nucleoside phosphorylase (Deoxyguanosine) | Deoxyguanosine + Phosphate <-> 2-Deoxy-D-ribose 1-phosphate + Guanine | cytosol | 2.4.2.4 | deoD [WP_025640481_1] or CUL_RS0108595 [WP_025641174_1] | -
Thymidine phosphorylase | Phosphate + Thymidine <-> 2-Deoxy-D-ribose 1-phosphate + Thymine | cytosol | 2.4.2.4 | CUL_RS0108590 [WP_025641173_1] | -
Guanine deaminase | Guanine + H+ + H2O -> Ammonium + Xanthine | cytosol | 3.5.4.3 | guaD [WP_025640630_1] | -
Xanthine dehydrogenase | H2O + NAD+ + Xanthine -> H+ + NADH + Urate | cytosol | 1.17.1.4 | CUL_RS0104545 [WP_005585033_1] or CUL_RS19870 [WP_025640639_1] or CUL_RS0104710 [WP_035142809_1] or WP_081722756.1 or (CUL_RS0110265 [WP_005586836_1] and CUL_RS0102725 [WP_025640429_1] and CUL_RS0104685 [WP_025640663_1]) or (CUL_RS0104540 [WP_025640638_1] and CUL_RS0104595 [WP_025640647_1] and CUL_RS0102740 [WP_035142674_1]) | -
Guanine phosphoribosyltransferase | Guanine + 5-Phospho-alpha-D-ribose 1-diphosphate -> GMP + Diphosphate | cytosol | 2.4.2.8 | hpt [WP_005587607_1] or hpt [WP_005588966_1] | -
Guanylate kinase (GMP:ATP) | ATP + GMP <-> ADP + GDP | cytosol | 2.7.4.8 | gmk [WP_035143016_1] | -
5'-nucleotidase (GMP) | GMP + H2O -> Guanosine + Phosphate | cytosol | 3.1.3.5 | surE [WP_005584758_1] or CUL_RS0104740 [WP_025640673_1] or CUL_RS0104750 [WP_025640675_1] | -
Purine-nucleoside phosphorylase (Guanosine) | Guanosine + Phosphate <-> Guanine + Alpha-D-Ribose 1-phosphate | cytosol | 2.4.2.15 | deoD [WP_025640481_1] or CUL_RS0108595 [WP_025641174_1] | -
Pyrimidine-nucleoside phosphorylase (uracil) | Phosphate + Uridine <-> Alpha-D-Ribose 1-phosphate + Uracil | cytosol | 2.4.2.3 | CUL_RS0103255 [WP_005588423_1] or CUL_RS0108590 [WP_025641173_1] | -
Dihydrouracil dehydrogenase (NAD) | 5,6-dihydrouracil + NAD+ <-> H+ + NADH + Uracil | cytosol | 1.3.1.1 | - | -
Uracil phosphoribosyltransferase | 5-Phospho-alpha-D-ribose 1-diphosphate + Uracil -> Diphosphate + UMP | cytosol | 2.4.2.9 | upp [WP_005584602_1] or WP_025641023.1 | -
5'-nucleotidase (UMP) | H2O + UMP -> Phosphate + Uridine | cytosol | 3.1.3.5 | surE [WP_005584758_1] or CUL_RS0104740 [WP_025640673_1] or CUL_RS0104750 [WP_025640675_1] | -
Uridine kinase  ATPUridine | ATP + Uridine -> ADP + H+ + UMP | cytosol | 2.7.1.48 | udk [WP_025641227_1] or CUL_RS0111830 [WP_025641902_1] | -
UMP kinase | ATP + UMP <-> ADP + UDP | cytosol | 2.7.4.4 | cmk [WP_005582202_1] or pyrH [WP_005582691_1] | -
Uridine kinase (GTP:Uridine) | GTP + Uridine -> GDP + H+ + UMP | cytosol | 2.7.1.48 | udk [WP_025641227_1] or CUL_RS0111830 [WP_025641902_1] | -
Cytosine deaminase | Cytosine + H+ + H2O -> Ammonium + Uracil | cytosol | 3.5.4.1 | tadA [WP_005584387_1] or CUL_RS0111045 [WP_025641740_1] | -
Cytidylate kinase (CMP) | ATP + CMP <-> ADP + CDP | cytosol | 2.7.4.25 | cmk [WP_005582202_1] | -
Nucleoside-diphosphate kinase (ATP:CDP) | ATP + CDP <-> ADP + CTP | cytosol | 2.7.4.6 | ndk [WP_005587955_1] | -
Nucleoside-triphosphatase (CTP) | CTP + H2O -> CDP + H+ + Phosphate | cytosol | 3.6.1.5 | rsgA [WP_005586164_1] | -
Ribonucleoside-diphosphate reductase (CDP) | CDP + Reduced thioredoxin -> DCDP + H2O + Oxidized thioredoxin | cytosol | 1.17.4.1 | trxA [WP_005585188_1] or CUL_RS0111745 [WP_025641888_1] | -
Cytidylate kinase (dCMP) | ATP + DCMP <-> ADP + DCDP | cytosol | 2.7.4.25 | cmk [WP_005582202_1] | -
Nucleoside-diphosphate kinase (ATP:dCDP) | ATP + DCDP <-> ADP + DCTP | cytosol | 2.7.4.6 | ndk [WP_005587955_1] | -
Nucleoside triphosphate pyrophosphorylase (dctp) | DCTP + H2O -> DCMP + H+ + Diphosphate | cytosol | 3.6.1.65 | WP_005587622.1 | -
5'-nucleotidase (dCMP) | DCMP + H2O -> Deoxycytidine + Phosphate | cytosol | 3.1.3.89 | surE [WP_005584758_1] or CUL_RS0104740 [WP_025640673_1] | -
Deoxycytidine deaminase | Deoxycytidine + H+ + H2O -> Deoxyuridine + Ammonium | cytosol | 3.5.4.5 | CUL_RS0109930 [WP_005587667_1] | -
Deoxyuridine kinase (ATP:Deoxyuridine) | ATP + Deoxyuridine -> ADP + DUMP + H+ | cytosol | 2.7.1.21 | CUL_RS0102080 [WP_005582385_1] | -
5'-nucleotidase (dUMP) | DUMP + H2O -> Deoxyuridine + Phosphate | cytosol | 3.1.3.89 | surE [WP_005584758_1] or CUL_RS0104740 [WP_025640673_1] | -
Thymidylate synthase | DUMP + 5,10-Methylenetetrahydrofolate -> 7,8-Dihydrofolate + DTMP | cytosol | 2.1.1.45 | thyX [WP_005584063_1] | -
DTMP kinase | ATP + DTMP <-> ADP + DTDP | cytosol | 2.7.4.9 | WP_025640514.1 | -
Nucleoside-diphosphate kinase (ATP:dTDP) | ATP + DTDP <-> ADP + DTTP | cytosol | 2.7.4.6 | ndk [WP_005587955_1] | -
Nucleoside triphosphate pyrophosphorylase (dttp) | DTTP + H2O -> DTMP + H+ + Diphosphate | cytosol | 3.6.1.19 | WP_005587622.1 | -
5'-nucleotidase (dTMP) | DTMP + H2O -> Phosphate + Thymidine | cytosol | 3.1.3.89 | surE [WP_005584758_1] or CUL_RS0104740 [WP_025640673_1] | -
Thymidine kinase (ATP:thymidine) | ATP + Thymidine -> ADP + DTMP + H+ | cytosol | 2.7.1.21 | CUL_RS0102080 [WP_005582385_1] | -
Uridylate kinase (dUMP) | ATP + DUMP <-> ADP + DUDP | cytosol | 2.7.4.9 | cmk [WP_005582202_1] or pyrH [WP_005582691_1] or WP_025640514.1 | -
Nucleoside-diphosphate kinase (ATP:dUDP) | ATP + DUDP <-> ADP + DUTP | cytosol | 2.7.4.6 | ndk [WP_005587955_1] | -
DUTP diphosphatase | DUTP + H2O -> DUMP + H+ + Diphosphate | cytosol | 3.6.1.23 | dut [WP_005582715_1] | -
Nucleoside triphosphate pyrophosphorylase (ctp) | CTP + H2O -> CMP + H+ + Diphosphate | cytosol | 3.6.1.8 | WP_005587622.1 | -
Ribonucleoside triphosphate reductase  CTP | CTP + Reduced thioredoxin -> DCTP + H2O + Oxidized thioredoxin | cytosol | 1.17.4.2 | CUL_RS0101870 [WP_025640334_1] | -
Diguanylate cyclase | 2 GTP -> 2 Diphosphate + Cyclic diguanosine monophosphate | cytosol | - | CUL_RS0100780 [WP_005587014_1] or CUL_RS0101300 [WP_025640282_1] or CUL_RS0104410 [WP_025640621_1] or CUL_RS0110915 [WP_025641709_1] or CUL_RS0110955 [WP_025641718_1] or WP_025642216.1 or CUL_RS0115355 [WP_025642586_1] or CUL_RS18120 [WP_051403567_1] | -
GTP amine hydrolysis (spontaneous) | GTP + H+ + H2O -> Ammonium + XTP | cytosol | - | none (spontaneous) | -
Nucleoside triphosphate pyrophosphorylase (xtp) | H2O + XTP -> H+ + Diphosphate + Xanthosine 5'-phosphate | cytosol | 3.6.1.66 | rdgB [WP_005586028_1] | -
5'-nucleotidase (XMP) | H2O + Xanthosine 5'-phosphate -> Phosphate + Xanthosine | cytosol | 3.1.3.5 | surE [WP_005584758_1] or CUL_RS0104740 [WP_025640673_1] or CUL_RS0104750 [WP_025640675_1] | -
Linear diguanylate phosphodiesterase | H2O + 5-Phosphoguanylyl(3->5)guanosine -> 2 GMP + H+ | cytosol | - | - | -
Nucleoside-diphosphate kinase (ATP:GDP) | ATP + GDP <-> ADP + GTP | cytosol | 2.7.4.6 | ndk [WP_005587955_1] | -
Nucleoside-diphosphate kinase (ATP:UDP) | ATP + UDP <-> ADP + UTP | cytosol | 2.7.4.6 | ndk [WP_005587955_1] | -
Nucleoside triphosphate pyrophosphorylase (utp) | H2O + UTP -> H+ + Diphosphate + UMP | cytosol | 3.6.1.8 | WP_005587622.1 | -
Ribonucleoside triphosphate reductase  UTP | Reduced thioredoxin + UTP -> DUTP + H2O + Oxidized thioredoxin | cytosol | 1.17.4.2 | CUL_RS0101870 [WP_025640334_1] | -
Nicotinate-nucleotide adenylyltransferase | ATP + H+ + Nicotinate D-ribonucleotide <-> Deamino-NAD+ + Diphosphate | cytosol | 2.7.7.18 | nadD [WP_005582137_1] | -
5'-nucleotidase (CMP) | CMP + H2O -> Cytidine + Phosphate | cytosol | 3.1.3.91 | surE [WP_005584758_1] or CUL_RS0104740 [WP_025640673_1] or CUL_RS0104750 [WP_025640675_1] | -
Cytidine deaminase | Cytidine + H+ + H2O -> Ammonium + Uridine | cytosol | 3.5.4.5 | CUL_RS0109930 [WP_005587667_1] | -
ATP:cytidine 5'-phosphotransferase | ATP + Cytidine -> ADP + CMP + H+ | cytosol | 2.7.1.48 | udk [WP_025641227_1] | -
Cytidine kinase (GTP) | Cytidine + GTP -> CMP + GDP + H+ | cytosol | 2.7.1.48 | udk [WP_025641227_1] or CUL_RS0111830 [WP_025641902_1] | -
5'-nucleotidase (AMP) | AMP + H2O -> Adenosine + Phosphate | cytosol | 3.1.3.5 | surE [WP_005584758_1] or CUL_RS0104740 [WP_025640673_1] or CUL_RS0104750 [WP_025640675_1] | -
Adenosine deaminase | Adenosine + H+ + H2O -> Inosine + Ammonium | cytosol | 3.5.4.4 | CUL_RS0103205 [WP_025640479_1] or CUL_RS0112820 [WP_025642103_1] or add [WP_025642130_1] | -
Adenosine kinase | Adenosine + ATP -> ADP + AMP + H+ | cytosol | 2.7.1.74 | CUL_RS0100205 [WP_025640189_1] | -
Nucleoside-triphosphatase (GTP) | GTP + H2O -> GDP + H+ + Phosphate | cytosol | 3.6.5.6 | rsgA [WP_005586164_1] | -
Nucleoside triphosphate pyrophosphorylase (gtp) | GTP + H2O -> GMP + H+ + Diphosphate | cytosol | 3.6.1.8 | WP_005587622.1 | -
Nucleoside triphosphate pyrophosphorylase (atp) | ATP + H2O -> AMP + H+ + Diphosphate | cytosol | 3.6.1.8 | WP_005587622.1 | -
Ribonucleoside-diphosphate reductase (ADP) | ADP + Reduced thioredoxin -> DADP + H2O + Oxidized thioredoxin | cytosol | 1.17.4.1 | trxA [WP_005585188_1] or CUL_RS0111745 [WP_025641888_1] | -
Deoxyadenylate kinase | ATP + DAMP <-> ADP + DADP | cytosol | 2.7.4.3 | CUL_RS0100205 [WP_025640189_1] or WP_081722706.1 | -
Nucleoside-diphosphate kinase (ATP:dADP) | ATP + DADP <-> ADP + DATP | cytosol | 2.7.4.6 | ndk [WP_005587955_1] | -
DATP amine hydrolysis (spontaneous) | DATP + H+ + H2O -> DITP + Ammonium | cytosol | - | none (spontaneous) | -
Nucleoside triphosphate pyrophosphorylase (ditp) | DITP + H2O -> DIMP + H+ + Diphosphate | cytosol | 3.6.1.66 | rdgB [WP_005586028_1] or WP_005587622.1 | -
5'-nucleotidase (dIMP) | DIMP + H2O -> Deoxyinosine + Phosphate | cytosol | - | surE [WP_005584758_1] | -
Nucleoside triphosphate pyrophosphorylase (datp) | DATP + H2O -> DAMP + H+ + Diphosphate | cytosol | 3.6.1.19 | WP_005587622.1 | -
5'-nucleotidase (dAMP) | DAMP + H2O -> Deoxyadenosine + Phosphate | cytosol | 3.1.3.89 | surE [WP_005584758_1] or CUL_RS0104740 [WP_025640673_1] | -
Deoxyadenosine deaminase | Deoxyadenosine + H+ + H2O -> Deoxyinosine + Ammonium | cytosol | 3.5.4.4 | CUL_RS0112820 [WP_025642103_1] or add [WP_025642130_1] | -
Ribonucleoside-diphosphate reductase (GDP) | GDP + Reduced thioredoxin -> DGDP + H2O + Oxidized thioredoxin | cytosol | 1.17.4.1 | trxA [WP_005585188_1] or CUL_RS0111745 [WP_025641888_1] | -
Deoxyguanylate kinase (dGMP:ATP) | ATP + DGMP <-> ADP + DGDP | cytosol | 2.7.4.8 | gmk [WP_035143016_1] | -
Nucleoside-diphosphate kinase (ATP:dGDP) | ATP + DGDP <-> ADP + DGTP | cytosol | 2.7.4.6 | ndk [WP_005587955_1] | -
Nucleoside triphosphate pyrophosphorylase (dgtp) | DGTP + H2O -> DGMP + H+ + Diphosphate | cytosol | 3.6.1.19 | WP_005587622.1 | -
5'-nucleotidase (dGMP) | DGMP + H2O -> Deoxyguanosine + Phosphate | cytosol | 3.1.3.89 | surE [WP_005584758_1] or CUL_RS0104740 [WP_025640673_1] | -
Nucleoside triphosphate tripolyhydrolase | DGTP + H2O -> Deoxyguanosine + Inorganic triphosphate | cytosol | 3.1.5.1 | CUL_RS0109890 [WP_025641468_1] | -
Ribonucleoside-diphosphate reductase (UDP) | Reduced thioredoxin + UDP -> DUDP + H2O + Oxidized thioredoxin | cytosol | 1.17.4.1 | trxA [WP_005585188_1] or CUL_RS0111745 [WP_025641888_1] | -
Ribonucleoside-diphosphate reductase (UDP) (glutaredoxin) | Glutaredoxin (reduced) + UDP -> DUDP + Glutaredoxin (oxidized) + H2O | cytosol | - | - | -
Ribonucleoside triphosphate reductase  ATP | ATP + Reduced thioredoxin -> DATP + H2O + Oxidized thioredoxin | cytosol | 1.17.4.2 | CUL_RS0101870 [WP_025640334_1] | -
Ribonucleoside triphosphate reductase  GTP | GTP + Reduced thioredoxin -> DGTP + H2O + Oxidized thioredoxin | cytosol | 1.17.4.2 | CUL_RS0101870 [WP_025640334_1] | -

Genes: CUL_RS0103205, CUL_RS0112820, add, WP_025640636.1, ade, CUL_RS0100205, tadA, CUL_RS0111045, CUL_RS0109930, udk, CUL_RS0111830, cmk, WP_081722706.1, gmk, CUL_RS0100780, CUL_RS0101300, CUL_RS0104410, CUL_RS0110915, CUL_RS0110955, WP_025642216.1, CUL_RS0115355, CUL_RS18120, WP_025640514.1, CUL_RS0102080, deoD, CUL_RS0108590, CUL_RS0108595, dut, guaD, hpt, CUL_RS0104545, CUL_RS19870, CUL_RS0104710, WP_081722756.1, CUL_RS0110265, CUL_RS0102725, CUL_RS0104685, CUL_RS0104540, CUL_RS0104595, CUL_RS0102740, ndk, nadD, surE, CUL_RS0104740, CUL_RS0104750, rsgA, WP_005587622.1, rdgB, CUL_RS0109890, CUL_RS0103255, trxA, CUL_RS0111745, CUL_RS0101870, thyX, pyrH, upp, WP_025641023.1